L-lysine biosynthesis via DAP pathway in Rhizobacter terrae

Class: Amino-acid biosynthesis. Proteins placed by automatic annotation (unreviewed entries).

Sub-pathway: (S)-tetrahydrodipicolinate from L-aspartate
Step 1 of 4: aspartate kinase (EC 2.7.2.4). Genes: DZC73_24450 (A0A3N7JT45)
  L-aspartate + ATP = 4-phospho-L-aspartate + ADP [RHEA:23776]
Step 2 of 4: aspartate-semialdehyde dehydrogenase (EC 1.2.1.11). Genes: asd (DZC73_00950, A0A3N7HTU9)
  L-aspartate 4-semialdehyde + phosphate + NADP(+) = 4-phospho-L-aspartate + NADPH + H(+) [RHEA:24284]
Step 3 of 4: 4-hydroxy-tetrahydrodipicolinate synthase (EC 4.3.3.7). Genes: dapA (DZC73_15105, A0A3N7HSV6), dapA (DZC73_17425, A0A3N7IYT0)
  L-aspartate 4-semialdehyde + pyruvate = (2S,4S)-4-hydroxy-2,3,4,5-tetrahydrodipicolinate + H2O + H(+) [RHEA:34171]
Step 4 of 4: 4-hydroxy-tetrahydrodipicolinate reductase (EC 1.17.1.8). Genes: dapB (DZC73_22105, A0A3N7HJW0)
  (S)-2,3,4,5-tetrahydrodipicolinate + NADP(+) + H2O = (2S,4S)-4-hydroxy-2,3,4,5-tetrahydrodipicolinate + NADPH + H(+) [RHEA:35331]
  (S)-2,3,4,5-tetrahydrodipicolinate + NAD(+) + H2O = (2S,4S)-4-hydroxy-2,3,4,5-tetrahydrodipicolinate + NADH + H(+) [RHEA:35323]

Sub-pathway: LL-2,6-diaminopimelate from (S)-tetrahydrodipicolinate (succinylase route)
Step 1 of 3: 2,3,4,5-tetrahydropyridine-2,6-dicarboxylate N-succinyltransferase (EC 2.3.1.117). Genes: dapD (DZC73_16740, A0A3N7JRZ8)
  (S)-2,3,4,5-tetrahydrodipicolinate + succinyl-CoA + H2O = (S)-2-succinylamino-6-oxoheptanedioate + CoA [RHEA:17325]
Step 3 of 3: succinyl-diaminopimelate desuccinylase (EC 3.5.1.18). Genes: dapE (DZC73_16760, A0A3N7HPZ3)
  N-succinyl-(2S,6S)-2,6-diaminopimelate + H2O = (2S,6S)-2,6-diaminopimelate + succinate [RHEA:22608]

Sub-pathway: DL-2,6-diaminopimelate from LL-2,6-diaminopimelate
Step 1 of 1: diaminopimelate epimerase (EC 5.1.1.7). Genes: dapF (DZC73_05430, A0A3N7K0B2)
  (2S,6S)-2,6-diaminopimelate = meso-2,6-diaminopimelate [RHEA:15393]

Sub-pathway: L-lysine from DL-2,6-diaminopimelate
Step 1 of 1: diaminopimelate decarboxylase (EC 4.1.1.20). Genes: lysA (DZC73_05115, A0A3N7HZ60)
  meso-2,6-diaminopimelate + H(+) = L-lysine + CO2 [RHEA:15101]
